Prostaglandin biosynthesis in Dryoscopus gambensis

Class: Lipid metabolism. Proteins placed by automatic annotation (unreviewed entries).

Member: prostaglandin-E synthase (EC 5.3.99.3). Genes: Ptges2 (DRYGAM_R10918, A0A851ES83)
  prostaglandin H2 = prostaglandin E2 [RHEA:12893]
  prostaglandin H2 = (12S)-hydroxy-(5Z,8E,10E)-heptadecatrienoate + malonaldehyde [RHEA:48644]
Member. Genes: Ptgs1 (DRYGAM_R08537, A0A851DV10)
  (9Z,12Z)-octadecadienoate + AH2 + O2 = (13S)-hydroxy-(9Z,11E)-octadecadienoate + A + H2O [RHEA:75451]
  (9Z,12Z)-octadecadienoate + AH2 + O2 = (13R)-hydroxy-(9Z,11E)-octadecadienoate + A + H2O [RHEA:75455]
  (9Z,12Z)-octadecadienoate + AH2 + O2 = (9R)-hydroxy-(10E,12Z)-octadecadienoate + A + H2O [RHEA:75447]
  (9Z,12Z)-octadecadienoate + AH2 + O2 = (9S)-hydroxy-(10E,12Z)-octadecadienoate + A + H2O [RHEA:75459]
Member. Genes: Ptgs2 (DRYGAM_R07662, A0A851EQN0)
  (9Z,12Z)-octadecadienoate + AH2 + O2 = (13S)-hydroxy-(9Z,11E)-octadecadienoate + A + H2O [RHEA:75451]
  (9Z,12Z)-octadecadienoate + AH2 + O2 = (13R)-hydroxy-(9Z,11E)-octadecadienoate + A + H2O [RHEA:75455]
  (9Z,12Z)-octadecadienoate + AH2 + O2 = (9S)-hydroxy-(10E,12Z)-octadecadienoate + A + H2O [RHEA:75459]
  (9Z,12Z)-octadecadienoate + AH2 + O2 = (9R)-hydroxy-(10E,12Z)-octadecadienoate + A + H2O [RHEA:75447]
